# Protein export - Persephonella marina
KEGG pathway pmx03060
Organism: Persephonella marina (Prokaryotes > Bacteria > Aquificota > Persephonella)
The steps and any description are KEGG's general ones. This genome's genes are matched to them by orthology.
Class: Genetic Information Processing > Folding, sorting and degradation

The protein export is the active transport of proteins from the cytoplasm to the exterior of the cell, or to the periplasmic compartment in Gram-negative bacteria. The sec dependent pathway is the general protein export system that transports newly synthesized proteins into or across the cell membrane. The translocation channel is formed from a conserved trimeric membrane protein complex, called the Sec61/SecY complex. The twin-arginine translocation (Tat) pathway is another protein transport system that transports folded proteins in bacteria, archaea, and chloroplasts. Many Tat systems comprise three functionally different membrane proteins, TatA, TatB, and TatC, but TatA and TatE seem to have overlapping functions, with TatA having by far the more important role.

Genes:
  secY (PERMA_1216): preprotein translocase, SecY subunit [K03076]
  secE (PERMA_1183): preprotein translocase, SecE subunit [K03073]
  PERMA_1045: preprotein translocase SecG subunit [K03075]
  secD (PERMA_1555): protein-export membrane protein SecD [K03072]
  secF (PERMA_1553): protein-export membrane protein SecF [K03074]
  yajC (PERMA_0065): preprotein translocase, YajC subunit [K03210]
  PERMA_0196: inner membrane protein OxaA [K03217]
  secA (PERMA_1521): preprotein translocase, SecA subunit [K03070; EC 7.4.2.8]
  ffh (PERMA_1433): signal recognition particle protein [K03106; EC 3.6.5.4]
  ftsY (PERMA_0103): signal recognition particle-docking protein FtsY [K03110]
  PERMA_1173: conserved domain protein [K03116]
  PERMA_1661: twin-arginine translocation system component TatB [K03117]
  tatC (PERMA_1660): twin arginine-targeting protein translocase TatC [K03118]
  lepB (PERMA_0639): signal peptidase I [K03100; EC 3.4.21.89]
  lspA (PERMA_1522): signal peptidase II [K03101; EC 3.4.23.36]
